Organism: Arabidopsis thaliana

Receptors in cell-cell communication lists:
- AT3G14840: listed by PlantPhoneDB; from STRING

Ligand: AT1G78850